MapMan bin: Vesicle trafficking > post-Golgi trafficking > vacuolar protein sorting > lytic vacuole sorting receptor (VSR)
Species: Utricularia gibba
Database: MapMan bin assignment (PLAZA 5.0)
Identifier: 22.3.3.1
Parent bin: Vesicle trafficking > post-Golgi trafficking > vacuolar protein sorting

Genes assigned to this bin (5):
- unitig_21.g20720
- unitig_22.g6611
- unitig_578.g15916
- unitig_699.g19870
- unitig_747.g21230
